# Fructose and mannose metabolism - Geoglobus ahangari
KEGG pathway gah00051
Organism: Geoglobus ahangari (Prokaryotes > Archaea > Methanobacteriota > Geoglobus)
Genes are placed on KEGG's reference pathway by orthology. The organism may not use every step.
Class: Metabolism > Carbohydrate metabolism

GDP-Man biosynthesis, Fru-6P => GDP-Man (module M01000, complete in this genome):
(1) D-Fructose 6-phosphate <=> D-Mannose 6-phosphate. D-Mannose 6-phosphate <=> D-Fructose 6-phosphate (R00772, EC 5.3.1.8). Catalysed by mannose-1-phosphate guanylyltransferase / mannose-6-phosphate isomerase: GAH_00592.
(2) D-Mannose 6-phosphate <=> D-Mannose 1-phosphate (R01818, EC 5.4.2.8). Catalysed by phosphomannomutase / phosphoglucomutase: GAH_01903.
(3) D-Mannose 1-phosphate => GDP-mannose. GTP + D-Mannose 1-phosphate <=> Diphosphate + GDP-mannose (R00885, EC 2.7.7.13). Catalysed by mannose-1-phosphate guanylyltransferase / mannose-6-phosphate isomerase: GAH_00592.

Further reactions:
* D-Fructose 1,6-bisphosphate => D-Fructose 6-phosphate. D-Fructose 1,6-bisphosphate + H2O <=> D-Fructose 6-phosphate + Orthophosphate (R00762, EC 3.1.3.11). Catalysed by fructose 1,6-bisphosphate aldolase/phosphatase: GAH_00357.
* D-Fructose 1,6-bisphosphate <=> D-Glyceraldehyde 3-phosphate. D-Fructose 1,6-bisphosphate <=> Glycerone phosphate + D-Glyceraldehyde 3-phosphate (R01068, EC 4.1.2.13). Catalysed by fructose 1,6-bisphosphate aldolase/phosphatase: GAH_00357; fructose-bisphosphate aldolase, class I: GAH_01751; fructose-bisphosphate aldolase / 2-amino-3,7-dideoxy-D-threo-hept-6-ulosonate synthase: GAH_01502.
* D-Glyceraldehyde 3-phosphate <=> Glycerone phosphate (R01015, EC 5.3.1.1). Catalysed by triosephosphate isomerase (TIM): GAH_00576.
* D-Fructose 1-phosphate <=> Glycerone phosphate + D-Glyceraldehyde (R02568, EC 4.1.2.13). Catalysed by fructose 1,6-bisphosphate aldolase/phosphatase: GAH_00357; fructose-bisphosphate aldolase, class I: GAH_01751; fructose-bisphosphate aldolase / 2-amino-3,7-dideoxy-D-threo-hept-6-ulosonate synthase: GAH_01502.
* L-Fuculose 1-phosphate => (S)-Lactaldehyde + Glycerone phosphate. L-Fuculose 1-phosphate <=> Glycerone phosphate + (S)-Lactaldehyde (R02262, EC 4.1.2.17). Catalysed by L-fuculose-phosphate aldolase: GAH_01548.

Modules complete in this genome:
* GDP-Man biosynthesis, Fru-6P => GDP-Man (M01000)
